A KEGG organism pathway
Organism: Hydrocurvibacter mobilis (Prokaryotes > Bacteria > Campylobacterota > Hydrocurvibacte)
Genes are placed on KEGG's reference pathway by orthology. The organism may not use every step.
Only part of this genome's gene assignments is listed here.

Reaction sequence 1 (genes listed for only part of it):
1) D-Glucose 1-phosphate => dTDP-glucose. Reaction R02328.
2) dTDP-glucose => dTDP-4-oxo-6-deoxy-D-glucose. dTDP-glucose <=> dTDP-4-oxo-6-deoxy-D-glucose + H2O (R06513, EC 4.2.1.46). Catalysed by dTDP-glucose 4,6-dehydratase: rfbB (WCX87_11005).
3) dTDP-4-oxo-6-deoxy-D-glucose => dTDP-4-dehydro-beta-L-rhamnose. Reaction R06514.
4) dTDP-4-dehydro-beta-L-rhamnose => dTDP-L-rhamnose. dTDP-L-rhamnose + NADP+ <=> dTDP-4-dehydro-beta-L-rhamnose + NADPH + H+ (R02777, EC 1.1.1.133). Catalysed by dTDP-4-dehydrorhamnose reductase: rfbD (WCX87_11000).

Further reactions:
* D-Glucose 1-phosphate <=> D-Glucose 6-phosphate (R08639, EC 5.4.2.2). Catalysed by phosphoglucomutase: pgm (WCX87_04410); phosphomannomutase / phosphoglucomutase: WCX87_02220.

Name of this pathway: Streptomycin biosynthesis - Hydrocurvibacter mobilis
KEGG pathway hmz00521
Class: Metabolism > Biosynthesis of other secondary metabolites

Modules complete in this genome:
* dTDP-L-Rha biosynthesis, Glc-1P => dTDP-L-Rha (M00793)
